# Aminoacyl-tRNA biosynthesis - Lawsonia intracellularis N343
KEGG pathway lir00970
Organism: Lawsonia intracellularis N343 (Prokaryotes > Bacteria > Thermodesulfobacteriota > Lawsonia)
Derived from the reference map by orthology, which does not show that the pathway is active here.
Class: Genetic Information Processing > Translation

Reactions:
L-Tyrosine => L-Tyrosyl-tRNA(Tyr). ATP + L-Tyrosine + tRNA(Tyr) <=> AMP + Diphosphate + L-Tyrosyl-tRNA(Tyr) (R02918, EC 6.1.1.1). Catalysed by tyrosyl-tRNA synthetase: tyrS (LAW_00021).
L-Alanine => L-Alanyl-tRNA. ATP + L-Alanine + tRNA(Ala) <=> AMP + Diphosphate + L-Alanyl-tRNA (R03038, EC 6.1.1.7). Catalysed by alanyl-tRNA synthetase: alaS (LAW_01218).
L-Arginine => L-Arginyl-tRNA(Arg). ATP + L-Arginine + tRNA(Arg) <=> AMP + Diphosphate + L-Arginyl-tRNA(Arg) (R03646, EC 6.1.1.19). Catalysed by arginyl-tRNA synthetase: argS (LAW_00234).
L-Asparagine => L-Asparaginyl-tRNA(Asn). ATP + L-Asparagine + tRNA(Asn) <=> AMP + Diphosphate + L-Asparaginyl-tRNA(Asn) (R03648, EC 6.1.1.22). Catalysed by asparaginyl-tRNA synthetase: asnC (LAW_00730).
L-Asparaginyl-tRNA(Asn) => L-Aspartyl-tRNA(Asn). L-Asparaginyl-tRNA(Asn) + L-Glutamate + Orthophosphate + ADP <=> L-Aspartyl-tRNA(Asn) + L-Glutamine + ATP + H2O (R04212, EC 6.3.5.6). Catalysed by aspartyl-tRNA(Asn)/glutamyl-tRNA(Gln) amidotransferase subunit A: gatA (LAW_00914); aspartyl-tRNA(Asn)/glutamyl-tRNA(Gln) amidotransferase subunit B: gatB (LAW_01044); aspartyl-tRNA(Asn)/glutamyl-tRNA(Gln) amidotransferase subunit C: gatC (LAW_00915).
L-Cysteine => L-Cysteinyl-tRNA(Cys). ATP + L-Cysteine + tRNA(Cys) <=> AMP + Diphosphate + L-Cysteinyl-tRNA(Cys) (R03650, EC 6.1.1.16). Catalysed by cysteinyl-tRNA synthetase: cysS (LAW_00627).
L-Glutamine => Glutaminyl-tRNA. ATP + L-Glutamine + tRNA(Gln) <=> AMP + Diphosphate + Glutaminyl-tRNA (R03652, EC 6.1.1.18). Catalysed by glutaminyl-tRNA synthetase: glnS (LAW_00507).
Glutaminyl-tRNA => L-Glutamyl-tRNA(Gln). Glutaminyl-tRNA + L-Glutamate + Orthophosphate + ADP <=> L-Glutamyl-tRNA(Gln) + L-Glutamine + ATP + H2O (R03905, EC 6.3.5.7). Catalysed by aspartyl-tRNA(Asn)/glutamyl-tRNA(Gln) amidotransferase subunit A: gatA; aspartyl-tRNA(Asn)/glutamyl-tRNA(Gln) amidotransferase subunit B: gatB; aspartyl-tRNA(Asn)/glutamyl-tRNA(Gln) amidotransferase subunit C: gatC.
Glycine => Glycyl-tRNA(Gly). ATP + Glycine + tRNA(Gly) <=> AMP + Diphosphate + Glycyl-tRNA(Gly) (R03654, EC 6.1.1.14). Catalysed by glycyl-tRNA synthetase alpha chain: glyQ (LAW_00310); glycyl-tRNA synthetase beta chain: glyS (LAW_00309).
L-Histidine => L-Histidyl-tRNA(His). ATP + L-Histidine + tRNA(His) <=> AMP + Diphosphate + L-Histidyl-tRNA(His) (R03655, EC 6.1.1.21). Catalysed by histidyl-tRNA synthetase: hisS (LAW_01022).
L-Isoleucine => L-Isoleucyl-tRNA(Ile). ATP + L-Isoleucine + tRNA(Ile) <=> AMP + Diphosphate + L-Isoleucyl-tRNA(Ile) (R03656, EC 6.1.1.5). Catalysed by isoleucyl-tRNA synthetase: ileS (LAW_01090).
L-Leucine => L-Leucyl-tRNA. ATP + L-Leucine + tRNA(Leu) <=> AMP + Diphosphate + L-Leucyl-tRNA (R03657, EC 6.1.1.4). Catalysed by leucyl-tRNA synthetase: leuS (LAW_00152).
L-Lysine => L-Lysyl-tRNA. ATP + L-Lysine + tRNA(Lys) <=> AMP + Diphosphate + L-Lysyl-tRNA (R03658, EC 6.1.1.6). Catalysed by lysyl-tRNA synthetase, class II: lysS (LAW_01065).
L-Methionine => L-Methionyl-tRNA. ATP + L-Methionine + tRNA(Met) <=> AMP + Diphosphate + L-Methionyl-tRNA (R03659, EC 6.1.1.10). Catalysed by methionyl-tRNA synthetase: metG (LAW_01220).
L-Methionyl-tRNA + 10-Formyltetrahydrofolate <=> Tetrahydrofolate + N-Formylmethionyl-tRNA (R03940, EC 2.1.2.9). Catalysed by methionyl-tRNA formyltransferase: fmt (LAW_00792).
L-Phenylalanine => L-Phenylalanyl-tRNA(Phe). ATP + L-Phenylalanine + tRNA(Phe) <=> AMP + Diphosphate + L-Phenylalanyl-tRNA(Phe) (R03660, EC 6.1.1.20). Catalysed by phenylalanyl-tRNA synthetase alpha chain: pheS (LAW_00220); phenylalanyl-tRNA synthetase beta chain: pheT (LAW_00221).
L-Proline => L-Prolyl-tRNA(Pro). ATP + L-Proline + tRNA(Pro) <=> AMP + Diphosphate + L-Prolyl-tRNA(Pro) (R03661, EC 6.1.1.15). Catalysed by prolyl-tRNA synthetase: proS (LAW_00405).
L-Serine => L-Seryl-tRNA(Ser). ATP + L-Serine + tRNA(Ser) <=> AMP + Diphosphate + L-Seryl-tRNA(Ser) (R03662, EC 6.1.1.11). Catalysed by seryl-tRNA synthetase: serS (LAW_00113).
L-Threonine => L-Threonyl-tRNA(Thr). ATP + L-Threonine + tRNA(Thr) <=> AMP + Diphosphate + L-Threonyl-tRNA(Thr) (R03663, EC 6.1.1.3). Catalysed by threonyl-tRNA synthetase: thrS (LAW_00216).
L-Tryptophan => L-Tryptophanyl-tRNA(Trp). ATP + L-Tryptophan + tRNA(Trp) <=> AMP + Diphosphate + L-Tryptophanyl-tRNA(Trp) (R03664, EC 6.1.1.2). Catalysed by tryptophanyl-tRNA synthetase: trpS (LAW_00019).
L-Valine => L-Valyl-tRNA(Val). ATP + L-Valine + tRNA(Val) <=> AMP + Diphosphate + L-Valyl-tRNA(Val) (R03665, EC 6.1.1.9). Catalysed by valyl-tRNA synthetase: valS (LAW_00670).
L-Aspartate => L-Aspartyl-tRNA(Asp). tRNA(Asp) + L-Aspartate + ATP <=> L-Aspartyl-tRNA(Asp) + Diphosphate + AMP (R05577, EC 6.1.1.12). Catalysed by aspartyl-tRNA synthetase: aspS (LAW_01023).
L-Glutamate => L-Glutamyl-tRNA(Glu). tRNA(Glu) + L-Glutamate + ATP <=> L-Glutamyl-tRNA(Glu) + Diphosphate + AMP (R05578, EC 6.1.1.17). Catalysed by glutamyl-tRNA synthetase: gltX (LAW_00476).
L-Serine => L-Seryl-tRNA(Sec). ATP + L-Serine + tRNA(Sec) <=> AMP + Diphosphate + L-Seryl-tRNA(Sec) (R08218, EC 6.1.1.11). Catalysed by seryl-tRNA synthetase: serS.
L-Seryl-tRNA(Sec) => L-Selenocysteinyl-tRNA(Sec). L-Seryl-tRNA(Sec) + Selenophosphoric acid <=> L-Selenocysteinyl-tRNA(Sec) + Orthophosphate (R08219, EC 2.9.1.1). Catalysed by L-seryl-tRNA(Ser) seleniumtransferase: selA (LAW_00131).

Other genes on the map:
LAW_01247: tRNA-Ala [K14218]
LAW_01259: tRNA-Ala [K14218]
LAW_01273: tRNA-Ala [K14218]
LAW_01226: tRNA-Arg [K14219]
LAW_01229: tRNA-Arg [K14219]
LAW_01260: tRNA-Arg [K14219]
LAW_01261: tRNA-Arg [K14219]
LAW_01267: tRNA-Asn [K14220]
LAW_01270: tRNA-Asp [K14221]
LAW_01240: tRNA-Cys [K14222]
LAW_01243: tRNA-Gln [K14223]
LAW_01255: tRNA-Gln [K14223]
LAW_01232: tRNA-Glu [K14224]
LAW_01239: tRNA-Gly [K14225]
LAW_01263: tRNA-Gly [K14225]
LAW_01258: tRNA-His [K14226]
LAW_01248: tRNA-Ile [K14227]
LAW_01272: tRNA-Ile [K14227]
LAW_01230: tRNA-Leu [K14228]
LAW_01242: tRNA-Leu [K14228]
LAW_01250: tRNA-Leu [K14228]
LAW_01251: tRNA-Leu [K14228]
LAW_01256: tRNA-Leu [K14228]
LAW_01237: tRNA-Lys [K14229]
LAW_01241: tRNA-Lys [K14229]
LAW_01227: tRNA-Met [K14230]
LAW_01268: tRNA-Met [K14230]
LAW_01276: tRNA-Met [K14230]
LAW_01233: tRNA-Phe [K14231]
LAW_01252: tRNA-Pro [K14232]
LAW_01253: tRNA-Pro [K14232]
LAW_01228: tRNA-Ser [K14233]
LAW_01231: tRNA-Ser [K14233]
LAW_01238: tRNA-Ser [K14233]
LAW_01254: tRNA-Ser [K14233]
LAW_01257: tRNA-Thr [K14234]
LAW_01265: tRNA-Thr [K14234]
LAW_01266: tRNA-Thr [K14234]
LAW_01262: tRNA-Trp [K14235]
LAW_01264: tRNA-Tyr [K14236]
LAW_01235: tRNA-Val [K14237]
LAW_01236: tRNA-Val [K14237]
LAW_01269: tRNA-Val [K14237]
LAW_01234: tRNA-Sec [K14238]
